# Streptomycin biosynthesis - Rasiella rasia
KEGG pathway mgel00521
Organism: Rasiella rasia (Prokaryotes > Bacteria > Bacteroidota > Rasiella)
The steps and any description are KEGG's general ones. This genome's genes are matched to them by orthology.
Only part of this genome's gene assignments is listed here.
Class: Metabolism > Biosynthesis of other secondary metabolites

Streptomycin is an aminocyclitol-aminoglycoside antibiotic produced by Streptomyces griseus. Streptomycin consists of aminocyclitol (streptidine), 6-deoxyhexose (streptose), and N-methyl-L-glucosamine moieties, which are formed by independent biosynthetic pathways. All of the moieties are derived from D-glucose. The streptidine moiety is synthesized via myo-inositol, which is then oxidized at C-1 and transaminated to give scyllo-inosamine. After phosphorylation, the compound is transamidinated by arginine. The same procedure is repeated at the C-3 position. The streptose moiety is made from D-glucose via a dTDP-glucose pathway. The exact biosynthetic route for the N-methyl-L-glucosamine moiety is unknown, though the biosynthetic gene cluster have been proposed.

## dTDP-L-Rha biosynthesis, Glc-1P => dTDP-L-Rha (module M00793, complete in this genome)
1. D-Glucose 1-phosphate => dTDP-glucose. dTTP + D-Glucose 1-phosphate <=> Diphosphate + dTDP-glucose (R02328, EC 2.7.7.24). Catalysed by glucose-1-phosphate thymidylyltransferase: rfbA (G5B37_10140).
2. dTDP-glucose => dTDP-4-oxo-6-deoxy-D-glucose. Reaction R06513.
3. dTDP-4-oxo-6-deoxy-D-glucose <=> dTDP-4-dehydro-beta-L-rhamnose (R06514, EC 5.1.3.13). Catalysed by dTDP-4-dehydrorhamnose 3,5-epimerase: rfbC (G5B37_10145).
4. dTDP-4-dehydro-beta-L-rhamnose => dTDP-L-rhamnose. dTDP-L-rhamnose + NADP+ <=> dTDP-4-dehydro-beta-L-rhamnose + NADPH + H+ (R02777, EC 1.1.1.133). Catalysed by dTDP-4-dehydrorhamnose reductase: rfbD (G5B37_10150).

## Modules complete in this genome
dTDP-L-Rha biosynthesis, Glc-1P => dTDP-L-Rha (M00793)
